# CLEC7A
Organism: Callithrix jacchus

Ligands in cell-cell communication lists:
LGALS9: listed by ConnectomeDB2025; inferred from the human pair; PMID 28394331